Organism: Aethionema arabicum
Source: PlantRegMap
Method: promoter scan with the factor's binding motif, no further support

Genes with the motif in their promoter (649):
AA53G01206 AA39G00724 AA65G00260 AA10G00051 AA17G00055 AA110G00004 AA21G00481 AA3G00131 AA53G00007 AA37G00174 AA33G00138 AA16G00017 AA27G00063 AA53G01201 AA56G00066 AA54G00002 AA60G00254 AA2G00040 AA288G00002 AA30G00111 AA31G00782 AA61G00641 AA40G00293 AA3G00327 AA31G00688
AA31G00325 AA8G00069 AA65G00057 AA53G00247 AA185G00006 AA621G00001 AA89G00017 AA26G00668 AA102G00158 AA231G00002 AA168G00034 AA61G00105 AA123G00006 AA40G00129 AA32G01231 AA60G00226 AA65G00267 AA19G00331 AA9G00067 AA96G00133 AA6G00343 AA33G00348 AA53G00935 AA29G00070 AA18G00233
AA48G00044 AA16G00063 AA14G00050 AA154G00006 AA10G00271 AA10G00055 AA40G00463 AA53G00316 AA31G00223 AA34G00029 AA8G00171 AA9G00152 AA97G00034 AA46G00219 AA57G00500 AA32G00197 AA102G00083 AA27G00024 AA39G00741 AA57G00430 AA44G00688 AA65G00263 AA31G00392 AA29G00047 AA1G00059
AA61G00669 AA9G00031 AA54G00240 AA26G00104 AA33G00104 AA131G00030 AA53G00336 AA64G00022 AA53G00382 AA11G00042 AA118G00070 AA33G00094 AA53G01202 AA9G00085 AA34G00045 AA123G00101 AA36G00048 AA26G00350 AA26G00386 AA1G00079 AA123G00004 AA61G00460 AA29G00265 AA32G00252 AA20G00099
AA31G00462 AA63G00044 AA32G00998 AA4G00291 AA60G00109 AA44G00514 AA53G00329 AA53G01030 AA27G00019 AA87G00265 AA53G00819 AA54G00063 AA237G00004 AA53G01019 AA102G00235 AA40G00074 AA24G00004 AA135G00007 AA9G00014 AA39G00783 AA83G00024 AA33G00109 AA40G00362 AA78G00043 AA29G00240
AA32G00112 AA123G00024 AA10G00247 AA318G00010 AA288G00003 AA53G00467 AA57G00308 AA7G00052 AA19G00012 AA39G00772 AA134G00044 AA1G00029 AA329G00003 AA53G01131 AA324G00004 AA20G00014 AA1G00183 AA254G00008 AA8G00058 AA19G00018 AA40G00661 AA40G00501 AA11G00036 AA44G00495 AA7G00043
AA39G00528 AA305G00005 AA17G00098 AA54G00257 AA77G00031 AA26G00238 AA90G00058 AA290G00003 AA7G00049 AA65G00292 AA61G00410 AA33G00223 AA32G00075 AA39G00376 AA53G00523 AA11G00065 AA207G00004 AA44G00493 AA4G00020 AA30G00246 AA1G00172 AA53G00447 AA21G00115 AA21G00534 AA21G00273
AA53G00443 AA44G00342 AA32G00017 AA9G00032 AA81G00021 AA53G00254 AA10G00101 AA65G00277 AA32G00601 AA43G00083 AA39G00693 AA4G00151 AA40G00565 AA53G00901 AA40G00211 AA121G00003 AA30G00018 AA88G00015 AA31G00669 AA32G00168 AA123G00132 AA13G00145 AA8G00026 AA1G00068 AA90G00060
AA39G00271 AA26G00317 AA39G00254 AA6G00182 AA32G00497 AA31G00796 AA57G00354 AA55G00064 AA34G00026 AA10G00370 AA4G00043 AA1G00067 AA118G00008 AA26G00568 AA40G00321 AA44G00142 AA87G00075 AA53G00315 AA18G00138 AA31G00229 AA26G00334 AA26G00068 AA31G00320 AA37G00036 AA8G00063
AA39G00503 AA32G00409 AA7G00017 AA1225G00001 AA39G00377 AA304G00010 AA105G00011 AA46G00174 AA40G00107 AA65G00093 AA36G00050 AA63G00003 AA19G00259 AA32G00603 AA89G00039 AA60G00238 AA8G00222 AA53G01180 AA32G00217 AA10G00438 AA30G00154 AA33G00278 AA65G00361 AA25G00055 AA32G00387
AA204G00004 AA39G00044 AA96G00134 AA44G00494 AA23G00072 AA32G00543 AA53G00615 AA32G00382 AA198G00023 AA26G00685 AA6G00077 AA61G00081 AA7G00097 AA123G00078 AA39G00554 AA53G00507 AA193G00003 AA31G00448 AA33G00205 AA8G00076 AA40G00246 AA2G00084 AA38G00002 AA15G00281 AA617G00003
AA40G00233 AA81G00051 AA18G00053 AA40G00087 AA4G00230 AA8G00070 AA366G00002 AA21G00066 AA34G00030 AA4G00041 AA53G00427 AA85G00018 AA39G00112 AA65G00155 AA44G00165 AA57G00031 AA31G00672 AA44G00660 AA18G00099 AA33G00135 AA123G00054 AA41G00056 AA31G00730 AA4G00312 AA29G00298
AA93G00041 AA104G00005 AA53G00898 AA80G00011 AA54G00401 AA399G00003 AA42G00043 AA44G00065 AA21G00106 AA29G00243 AA26G00588 AA1241G00001 AA57G00506 AA21G00042 AA32G00245 AA42G00037 AA75G00006 AA3G00154 AA57G00187 AA65G00215 AA40G00496 AA748G00002 AA9G00010 AA21G00342 AA15G00279
AA87G00391 AA31G00154 AA388G00001 AA102G00252 AA39G00253 AA93G00215 AA39G00320 AA26G00173 AA32G00218 AA8G00298 AA386G00001 AA102G00214 AA19G00077 AA215G00009 AA32G00748 AA33G00123 AA60G00153 AA207G00009 AA784G00001 AA57G00429 AA816G00001 AA5G00248 AA53G00747 AA163G00003 AA16G00085
AA40G00249 AA53G01110 AA39G00214 AA39G00043 AA57G00336 AA61G00160 AA19G00290 AA111G00006 AA36G00029 AA44G00056 AA40G00666 AA3G00284 AA32G00682 AA44G00610 AA32G00756 AA8G00115 AA93G00224 AA42G00036 AA12G00138 AA39G00599 AA53G01130 AA54G00045 AA43G00090 AA4G00157 AA32G00958
AA95G00012 AA14G00008 AA32G00544 AA123G00021 AA15G00104 AA53G00664 AA37G00089 AA31G00218 AA40G00327 AA38G00019 AA15G00127 AA65G00127 AA32G00021 AA3G00209 AA74G00027 AA61G00444 AA1G00173 AA89G00042 AA21G00168 AA14G00018 AA32G00311 AA68G00025 AA24G00045 AA77G00032 AA29G00302
AA57G00185 AA394G00009 AA8G00081 AA38G00054 AA65G00053 AA55G00068 AA15G00282 AA17G00056 AA18G00196 AA19G00167 AA33G00354 AA65G00253 AA30G00201 AA32G00755 AA18G00081 AA53G00670 AA32G00253 AA41G00001 AA57G00032 AA93G00248 AA298G00003 AA31G00765 AA8G00059 AA26G00060 AA9G00105
AA163G00010 AA40G00391 AA93G00042 AA19G00070 AA32G00206 AA65G00295 AA39G00092 AA25G00114 AA44G00502 AA31G00151 AA31G00059 AA29G00164 AA60G00054 AA19G00419 AA34G00028 AA38G00025 AA8G00111 AA53G00494 AA53G00390 AA53G01016 AA39G00731 AA6G00210 AA1178G00001 AA305G00006 AA5G00219
AA53G00454 AA30G00305 AA69G00033 AA19G00038 AA35G00076 AA61G00047 AA89G00025 AA61G00391 AA228G00018 AA2134G00001 AA17G00021 AA40G00250 AA39G00235 AA3G00041 AA32G01208 AA13G00028 AA31G00463 AA94G00013 AA147G00002 AA31G00356 AA61G00645 AA31G00788 AA10G00439 AA27G00010 AA32G00725
AA40G00421 AA61G00240 AA242G00003 AA31G00607 AA46G00172 AA44G00329 AA39G00162 AA46G00107 AA215G00006 AA19G00282 AA1G00053 AA90G00019 AA30G00297 AA616G00002 AA27G00005 AA44G00293 AA23G00010 AA39G00677 AA8G00092 AA12G00065 AA204G00008 AA19G00071 AA32G00855 AA65G00346 AA53G00887
AA65G00111 AA56G00052 AA16G00033 AA33G00240 AA290G00002 AA36G00002 AA132G00004 AA128G00001 AA61G00083 AA16G00043 AA60G00098 AA27G00200 AA39G00671 AA13G00009 AA7G00061 AA12G00168 AA102G00282 AA31G00826 AA41G00039 AA40G00232 AA32G01064 AA21G00484 AA78G00031 AA77G00026 AA93G00037
AA19G00014 AA39G00098 AA3G00047 AA44G00214 AA57G00323 AA54G00321 AA54G00363 AA60G00056 AA19G00129 AA347G00001 AA96G00084 AA54G00352 AA29G00218 AA93G00121 AA112G00003 AA88G00014 AA44G00345 AA49G00010 AA57G00157 AA32G00753 AA7G00075 AA31G00011 AA499G00002 AA44G00544 AA26G00061
AA31G00215 AA31G00845 AA26G00681 AA39G00195 AA25G00151 AA272G00003 AA60G00002 AA27G00041 AA26G00461 AA93G00236 AA44G00665 AA40G00357 AA105G00007 AA320G00006 AA31G00770 AA12G00208 AA54G00100 AA57G00337 AA8G00264 AA53G01239 AA10G00423 AA15G00109 AA31G00881 AA12G00215 AA61G00385
AA53G01107 AA57G00046 AA53G00217 AA32G00313 AA21G00085 AA18G00140 AA18G00187 AA1G00040 AA39G00773 AA89G00018 AA81G00022 AA29G00165 AA31G00216 AA386G00002 AA31G00480 AA159G00001 AA21G00471 AA19G00067 AA32G00672 AA3G00027 AA31G00326 AA53G00803 AA21G00055 AA6G00235 AA65G00298
AA53G01140 AA235G00002 AA16G00042 AA30G00028 AA23G00104 AA3G00153 AA6G00021 AA17G00100 AA46G00046 AA65G00090 AA53G00864 AA16G00107 AA26G00775 AA271G00009 AA34G00020 AA5G00278 AA77G00025 AA31G00735 AA27G00193 AA23G00063 AA19G00322 AA34G00027 AA10G00073 AA17G00088 AA5G00276
AA21G00352 AA30G00247 AA29G00268 AA102G00331 AA74G00015 AA18G00073 AA61G00670 AA53G00242 AA57G00044 AA32G00203 AA6G00342 AA30G00285 AA19G00093 AA55G00053 AA21G00451 AA57G00206 AA9G00022 AA3G00285 AA40G00569 AA20G00048 AA19G00330 AA32G00973 AA3G00060 AA5G00050

Regulon: AA2G00098 targets
